Gut microbiome atlas model msp_1048: Streptomycin biosynthesis
Organism: unclassified Lachnoclostridium (metagenomic species pangenome msp_1048)
7 reactions.
The model file names no subsystems; reactions are grouped by the subsystem or pathway that their identifiers have in BiGG, VMH, KEGG or MetaCyc, so a group may be only a fragment of its pathway.

1. ATP:D-glucose 6-phosphotransferase (rxn00216), EC 2.7.1.1, 2.7.1.2
   ATP + D-Glucose => ADP + D-glucose-6-phosphate  (cytosol)

2. myo-Inositol:NAD+ 2-oxidoreductase (rxn00879), EC 1.1.1.18
   NADH + H+ + 2-Inosose => NAD + L-Inositol  (cytosol)

3. 1D-myo-Inositol 3-phosphate phosphahydrolase (rxn00883), EC 3.1.3.25
   H2O + Inositol 3-phosphate => Phosphate + H+ + L-Inositol  (cytosol)

4. dTTP:alpha-D-glucose-1-phosphate thymidylyltransferase (rxn01675), EC 2.7.7.24, 2.7.7.33
   Glucose-1-phosphate + TTP <=> PPi + dTDPglucose  (cytosol)

5. dTDPglucose 4,6-hydro-lyase (rxn01997), EC 4.2.1.46
   dTDPglucose => H2O + dTDP-4-oxo-6-deoxy-D-glucose  (cytosol)

6. dTDP-4-dehydro-6-deoxy-D-glucose 3,5-epimerase (rxn02000), EC 5.1.3.13
   dTDP-4-oxo-6-deoxy-D-glucose <=> dTDP-4-oxo-L-rhamnose  (cytosol)

7. dTDP-6-deoxy-L-mannose:NADP+ 4-oxidoreductase (rxn02003), EC 1.1.1.133
   NADPH + H+ + dTDP-4-oxo-L-rhamnose => NADP + dTDP-rhamnose  (cytosol)